Organism: Selaginella moellendorffii
Source: MapMan bin assignment (PLAZA 5.0)

Genes assigned to this bin (2):
- SMO200G0157
- SMO338G0016

MapMan bin: Chromatin organisation > post-translational histone modification > histone lysine methylation > class-I histone methyltransferase activities > PRC2 histone methylation complex > VRN/FIS/EMF core subcomplexes > catalytic component CLF/SWN/MEA
Identifier: 12.3.3.2.1.1.4
Parent bin: Chromatin organisation > post-translational histone modification > histone lysine methylation > class-I histone methyltransferase activities > PRC2 histone methylation complex > VRN/FIS/EMF core subcomplexes
